Threonine biosynthesis in Bdellovibrio bacteriovorus HD100

Genome GCF_000196175.1 (Bdellovibrionota); 1 of 3 orthologous groups present.

- SrkA, Homoserine kinase (COG2334; EC 2.7.1.39): BD_RS09325 (WP_157865686.1, 323 aa), BD_RS16950 (WP_011166017.1, 324 aa)
Not found in this genome: ThrB (COG0083), ThrC (COG0498)
